Tetrahydrofolate interconversion in Micromonospora coxensis

Class: One-carbon metabolism. Proteins placed by automatic annotation (unreviewed entries).

Member: glycine hydroxymethyltransferase (EC 2.1.2.1). Genes: glyA (GA0070614_0918, A0A1C5H8X7), glyA (GA0070614_2146, A0A1C5I400)
  (6R)-5,10-methylene-5,6,7,8-tetrahydrofolate + glycine + H2O = (6S)-5,6,7,8-tetrahydrofolate + L-serine [RHEA:15481]
Member: methylenetetrahydrofolate reductase (NADH) (EC 1.5.1.54); methylenetetrahydrofolate reductase [NAD(P)H] (EC 1.5.1.20). Genes: GA0070614_1532 (A0A1C5HMR2)
  (6S)-5-methyl-5,6,7,8-tetrahydrofolate + NAD(+) = (6R)-5,10-methylene-5,6,7,8-tetrahydrofolate + NADH + H(+) [RHEA:19821]
Member: methenyltetrahydrofolate cyclohydrolase (EC 3.5.4.9); methylenetetrahydrofolate dehydrogenase (NADP(+)) (EC 1.5.1.5). Genes: folD (GA0070614_0207, A0A1C5GPN2), folD (GA0070614_2377, A0A1C5I948)
  (6R)-5,10-methenyltetrahydrofolate + H2O = (6R)-10-formyltetrahydrofolate + H(+) [RHEA:23700]
  (6R)-5,10-methylene-5,6,7,8-tetrahydrofolate + NADP(+) = (6R)-5,10-methenyltetrahydrofolate + NADPH [RHEA:22812]
